Pathway: Fatty acid degradation - Actomonas lomoniglobus
KEGG pathway slom00071
Organism: Actomonas lomoniglobus (Prokaryotes > Bacteria > Verrucomicrobiota > Actomonas)
The steps and any description are KEGG's general ones. This genome's genes are matched to them by orthology.
Class: Metabolism > Lipid metabolism

Reactions
* Acyl-carrier protein + Long-chain fatty acid <=> Long-chain acyl-[acyl-carrier protein]. ATP + Long-chain fatty acid + Acyl-carrier protein <=> AMP + Diphosphate + Long-chain acyl-[acyl-carrier protein] (R01406, EC 6.2.1.20). Catalysed by acyl-[acyl-carrier-protein]-phospholipid O-acyltransferase / long-chain-fatty-acid--[acyl-carrier-protein] ligase: PXH66_07450.
* Aldehyde <=> Fatty acid. Aldehyde + NAD+ + H2O <=> Fatty acid + NADH + H+ (R00631, EC 1.2.1.3). Catalysed by aldehyde dehydrogenase (NAD+): PXH66_20170.
